Organism: Croceicoccus naphthovorans. Proteins placed by automatic annotation (unreviewed entries).

Sub-pathway: 1-deoxy-D-xylulose 5-phosphate from D-glyceraldehyde 3-phosphate and pyruvate
Step 1 of 1: 1-deoxy-D-xylulose-5-phosphate synthase (EC 2.2.1.7). Genes: dxs (AB433_01620, A0A0G3XBM2)
  D-glyceraldehyde 3-phosphate + pyruvate + H(+) = 1-deoxy-D-xylulose 5-phosphate + CO2 [RHEA:12605]

Pathway: 1-deoxy-D-xylulose 5-phosphate biosynthesis (metabolic intermediate biosynthesis) in Croceicoccus naphthovorans.
